Gut microbiome atlas model msp_0827: Aminoacyl-tRNA biosynthesis
Organism: unclassified Odoribacteraceae (metagenomic species pangenome msp_0827)
15 reactions.
The model file names no subsystems; reactions are grouped by the subsystem or pathway that their identifiers have in BiGG, VMH, KEGG or MetaCyc, so a group may be only a fragment of its pathway.

- ATP + H+ + L-Tyrosine + tRNA(Tyr) → PPi + AMP + L-Tyrosyl-tRNA(Tyr) in the cytosol. L-Tyrosine:tRNA(Tyr) ligase (AMP-forming) (EC 6.1.1.1), no gene assigned.
- ATP + L-Alanine + H+ + tRNA(Ala) → PPi + AMP + L-Alanyl-tRNA in the cytosol. L-Alanine:tRNA(Ala) ligase (AMP-forming) (EC 6.1.1.7), no gene assigned.
- ATP + L-Arginine + H+ + tRNA(Arg) → PPi + AMP + L-Arginyl-tRNA in the cytosol. L-Arginine:tRNA(Arg) ligase (AMP-forming) (EC 6.1.1.19), no gene assigned.
- ATP + H+ + L-Asparagine + tRNA(Asn) → PPi + AMP + Asn-tRNA(Asn) in the cytosol. L-Asparagine:tRNA(Asn) ligase (AMP-forming) (EC 6.1.1.22), no gene assigned.
- ATP + H+ + L-Cysteine + tRNA(Cys) → PPi + AMP + L-Cysteinyl-tRNA(Cys) in the cytosol. L-Cysteine:tRNA(Cys) ligase (AMP-forming) (EC 6.1.1.16), no gene assigned.
- ATP + Glycine + H+ + tRNA(Gly) → PPi + AMP + Glycyl-tRNA(Gly) in the cytosol. Glycine:tRNA(Gly) ligase (AMP-forming) (EC 6.1.1.14), no gene assigned.
- ATP + H+ + L-Isoleucine + tRNA(Ile) → PPi + AMP + L-Isoleucyl-tRNA(Ile) in the cytosol. L-Isoleucine:tRNA(Ile) ligase (AMP-forming) (EC 6.1.1.5), no gene assigned.
- ATP + H+ + L-Leucine + tRNA(Leu) → PPi + AMP + L-Leucyl-tRNA in the cytosol. L-Leucine:tRNA(Leu) ligase (AMP-forming) (EC 6.1.1.4), no gene assigned.
- ATP + L-Methionine + H+ + tRNA(Met) → PPi + AMP + L-Methionyl-tRNA in the cytosol. L-Methionine:tRNAMet ligase (AMP-forming) (EC 6.1.1.10), no gene assigned.
- ATP + L-Phenylalanine + H+ + tRNA(Phe) → PPi + AMP + L-Phenylalanyl-tRNA(Phe) in the cytosol. L-Phenylalanine:tRNA(Ala) ligase (AMP-forming) (EC 6.1.1.20), no gene assigned.
- ATP + H+ + L-Proline + tRNA(Pro) → PPi + AMP + L-Prolyl-tRNA(Pro) in the cytosol. L-Proline:tRNA(Pro) ligase (AMP-forming) (EC 6.1.1.15), no gene assigned.
- ATP + L-Serine + tRNA(Ser) → PPi + AMP + L-Seryl-tRNA(Ser) in the cytosol. L-Serine:tRNA(Ser) ligase (AMP-forming) (EC 6.1.1.11), no gene assigned.
- ATP + L-Threonine + tRNA(Thr) → PPi + AMP + L-Threonyl-tRNA(Thr) in the cytosol. L-Threonine:tRNA(Thr) ligase (AMP-forming) (EC 6.1.1.3), no gene assigned.
- ATP + H+ + L-Valine + tRNA(Val) → PPi + AMP + L-Valyl-tRNA(Val) in the cytosol. L-Valine:tRNAVal ligase (AMP-forming) (EC 6.1.1.9), no gene assigned.
- ATP + L-Aspartate + H+ + tRNA(Asp) → PPi + AMP + L-Aspartyl-tRNA(Asp) in the cytosol. L-Aspartate:tRNA(Asp) ligase (AMP-forming) (EC 6.1.1.12, 6.1.1.23), no gene assigned.